Pathway: Nitrogen metabolism - Neodiprion fabricii
KEGG pathway nfb00910
Organism: Neodiprion fabricii (Eukaryotes > Animals > Insects > Hymenoptera)
The steps and any description are KEGG's general ones. This genome's genes are matched to them by orthology.
Class: Metabolism > Energy metabolism

The biological process of the nitrogen cycle is a complex interplay among different microorganisms catalyzing different reactions, where nitrogen is found in various oxidation states ranging from +5 in nitrate to -3 in ammonia. The core nitrogen cycle involves four reduction pathways and two oxidation pathways. Nitrogen fixation is the process of reducing atmospheric molecular nitrogen to ammonia, a biologically useful reduced form incorporated into amino acids and other vital compounds. The ability of fixing atmospheric nitrogen by the nitrogenase enzyme complex is present in restricted prokaryotes (diazotrophs). The other reduction pathways are assimilatory nitrate reduction and dissimilatory nitrate reduction both for conversion to ammonia, and denitrification. Denitrification is a respiration in which nitrate or nitrite is reduced as a terminal electron acceptor under low oxygen or anoxic conditions, producing gaseous nitrogen compounds (N2, NO and N2O) to the atmosphere. The two oxidation pathways are nitrification and anaerobic ammonium oxidation (anammox). Nitrification is the oxidation of ammonia (NH3) with oxygen into nitrite followed by the oxidation of nitrite into nitrate. The first step is performed by ammonia-oxidizing microorganisms (e.g., Nitrosomonas and Nitrosococcus) and the second step by nitrite-oxidizing microorganisms (e.g., Nitrobacter). Anammox is a biochemical process of oxidizing ammonium (NH4+) into dinitrogen gas (N2) using nitrite as an electron acceptor. It occurs in the anammoxosome, a membrane bound compartment inside the cytoplasm, of anammox bacteria (e.g., Planctomycetes).

Reactions
* Ammonia => L-Glutamine. ATP + L-Glutamate + Ammonia <=> ADP + Orthophosphate + L-Glutamine (R00253, EC 6.3.1.2). Catalysed by glutamine synthetase: Gs2 (124187130).
* L-Glutamate <=> Ammonia. L-Glutamate + NAD+ + H2O <=> 2-Oxoglutarate + Ammonia + NADH + H+ (R00243, EC 1.4.1.3). Catalysed by glutamate dehydrogenase (NAD(P)+): Gdh (124181721).
* L-Glutamate <=> Ammonia. L-Glutamate + NADP+ + H2O <=> 2-Oxoglutarate + Ammonia + NADPH + H+ (R00248, EC 1.4.1.3). Catalysed by glutamate dehydrogenase (NAD(P)+): Gdh.
* L-Glutamine => L-Glutamate. 2 L-Glutamate + NAD+ <=> L-Glutamine + 2-Oxoglutarate + NADH + H+ (R00093, EC 1.4.1.14). Catalysed by glutamate synthase (NADH): 124182271.
* CO2 => HCO3-. HCO3- + H+ <=> CO2 + H2O (R10092, EC 4.2.1.1). Catalysed by carbonic anhydrase: CAH1 (124174349), CAH2 (124177420), 124179029, 124181102, 124188094, 124188096; carbonic anhydrase: CAHbeta (124181486); carbonic anhydrase 4: 124176166.
